MapMan bin: RNA processing > RNA 5'-end capping > CBP80-CBP20 mRNA Cap-Binding complex (CBC)
Species: Acer truncatum
Database: MapMan bin assignment (PLAZA 5.0)
Identifier: 16.1.3
Parent bin: RNA processing > RNA 5'-end capping
Child terms with annotated genes: RNA processing > RNA 5'-end capping > CBP80-CBP20 mRNA Cap-Binding complex (CBC) > component CBP80 (4); RNA processing > RNA 5'-end capping > CBP80-CBP20 mRNA Cap-Binding complex (CBC) > component CBP20 (1)

RNA processing > RNA 5'-end capping > CBP80-CBP20 mRNA Cap-Binding complex (CBC) > component CBP80 (4):
Atru.chr10.100, Atru.chr10.118, Atru.chr10.6, Atru.chr3.1844

RNA processing > RNA 5'-end capping > CBP80-CBP20 mRNA Cap-Binding complex (CBC) > component CBP20 (1):
- Atru.chr6.2876
